Organism: Ornithinibacillus halophilus. Proteins placed by automatic annotation (unreviewed entries).

Sub-pathway: spermidine from putrescine
Step 1 of 1: spermidine synthase (EC 2.5.1.16). Genes: speE (SAMN05216225_101414, A0A1M5GQF6)
  S-adenosyl 3-(methylsulfanyl)propylamine + putrescine = S-methyl-5'-thioadenosine + spermidine + H(+) [RHEA:12721]

Pathway: spermidine biosynthesis (amine and polyamine biosynthesis) in Ornithinibacillus halophilus.
